# Amino acid metabolism > biosynthesis > glutamate family > glutamate-derived amino acids > proline > alternative pathway

Organism: Aegilops tauschii
Source: MapMan bin assignment (PLAZA 5.0)

Amino acid metabolism > biosynthesis > glutamate family > glutamate-derived amino acids > proline > alternative pathway > ornithine aminotransferase (1):
AET5Gv20876200

Identifier: 4.1.1.1.4.2
Parent bin: Amino acid metabolism > biosynthesis > glutamate family > glutamate-derived amino acids > proline
Child terms with annotated genes: Amino acid metabolism > biosynthesis > glutamate family > glutamate-derived amino acids > proline > alternative pathway > ornithine aminotransferase (1)
